A KEGG organism pathway
Organism: Boseongicola sp. MH-Pat-all_autometa_1-3 (Prokaryotes > Bacteria > Alphaproteobacteria > Boseongicola)
Derived from the reference map by orthology, which does not show that the pathway is active here.
Only part of this genome's gene assignments is listed here.

Genes
  pnp (GKR98_12135): polyribonucleotide nucleotidyltransferase [K00962; EC 2.7.7.8]
  recQ (GKR98_11470): ATP-dependent DNA helicase RecQ [K03654; EC 5.6.2.4]
  hfq (GKR98_04625): host factor-I protein [K03666]
  dnaK (GKR98_15285): molecular chaperone DnaK [K04043]
  groL (GKR98_12165): chaperonin GroEL [K04077; EC 5.6.1.7]
  GKR98_05710: Rne/Rng family ribonuclease [K08300; EC 3.1.26.12]
  rnr (GKR98_11330): ribonuclease R [K12573; EC 3.1.13.1]
  GKR98_06045: MBL fold metallo-hydrolase [K12574; EC 3.1.-.-]
  ppk2 (GKR98_04460): polyphosphate kinase [K22468; EC 2.7.4.34]
  ppk2 (GKR98_14315): polyphosphate kinase [K22468; EC 2.7.4.34]

This pathway is RNA degradation - Boseongicola sp. MH-Pat-all_autometa_1-3.
KEGG pathway bosg03018
Class: Genetic Information Processing > Folding, sorting and degradation
